Phospholipid metabolism in Boudabousia marimammalium

Class: Lipid metabolism. Proteins placed by automatic annotation (unreviewed entries).

Other members. Genes: BM477_04585 (A0A1Q5PNV5)
